Disease: Therapy-related Acute Myeloid Leukemia
Species: Mus musculus
Database: Rat Genome Database disease ontology annotations
Description: A neoplastic disorder caused by cytotoxic cancer therapy (chemotherapy, immunotherapy, or radiotherapy) and arising from a multipotential hematopoietic stem cell.
Identifier: DOID:9005515
Synonyms: t-AML
Parent terms: is a acute myeloid leukemia
Evidence codes: ISO sequence orthology

Genes annotated directly (4):
- Bcl2l10 (Bcl2-like 10): susceptibility, ISO PMID:24047476
- Gstt1 (glutathione S-transferase, theta 1): susceptibility, ISO PMID:17367411
- Klf1 (Kruppel-like transcription factor 1 (erythroid)): ISO PMID:12417757
- Runx1 (runt related transcription factor 1): ISO PMID:9763573
